Escherichia coli BL21-AI

Carbohydrate-active enzymes of this genome, by CAZy family (locus or protein name [GenBank protein]).
Taxonomy ID: 562
Lineage: cellular organisms; Bacteria; Pseudomonadati; Pseudomonadota; Gammaproteobacteria; Enterobacterales; Enterobacteriaceae; Escherichia
Glycoside Hydrolases (GH) in 45 proteins; GlycosylTransferases (GT) in 39 proteins; Carbohydrate Esterases (CE) in 7 proteins; Carbohydrate-Binding Modules (CBM) in 9 proteins

GH1
  GSU80_13755 [QHB87354.1]
  GSU80_12885 (AscB) [QHB87195.1]
  GSU80_18170 (AscB) [QHB88173.1]
GH2
  GSU80_07945 (UidA) [QHB86304.1]
  GSU80_01555 [QHB85173.1]
  GSU80_14785 (EbgA) [QHB87543.1]
GH3
  GSU80_10265 (BglX) [QHB86712.1]
  GSU80_05520 (NagZ) [QHB85882.1]
GH4
  GSU80_08540 [QHB86412.1]
  GSU80_17965 [QHB88136.1]
  GSU80_20265 (MelA) [QHB88540.1]
GH8
  GSU80_17040 (BcsZ) [QHB87973.1]
GH13
  GSU80_17265 (MalS) [QHB88015.1]
  GSU80_06505 [QHB86053.1]
  GSU80_20875 (TreC) [QHB88654.1]
GH23
  GSU80_12255 (MltF) [QHB87085.1]
  GSU80_05870 (EmtA) [QHB85944.1]
  GSU80_14065 (MltC) [QHB88922.1]
  GSU80_21720 (SltY) [QHB88792.1]
GH23+CBM50+CBM50
  GSU80_01055 (MltD) [QHB85085.1]
GH24
  GSU80_06760 [QHB86097.1]
  GSU80_02610 [QHB85366.1]
GH25
  GSU80_10120 [QHB86685.1]
GH31
  GSU80_17730 (YicI) [QHB88099.1]
  GSU80_17765 [QHB88105.1]
  GSU80_19045 (YihQ) [QHB88324.1]
GH37
  GSU80_05890 (TreA) [QHB85948.1]
  GSU80_16980 (TreF) [QHB87961.1]
GH38
  GSU80_03490 (MngB) [QHB85510.1]
GH63
  GSU80_14805 [QHB87547.1]
GH65
  GSU80_06540 (YcjT) [QHB86060.1]
GH73
  GSU80_05395 (FlgJ) [QHB85857.1]
GH77
  GSU80_16460 (MalQ) [QHB87860.1]
GH102
  GSU80_13375 (MltA) [QHB87286.1]
GH103
  GSU80_12810 (MltB) [QHB87180.1]
GH127
  GSU80_17340 [QHB88030.1]
GH186
  GSU80_05235 (MdoG) [QHB88845.1]
  GSU80_06975 [QHB86133.1]
GHnc
  GSU80_17260 [QHB88014.1]
  GSU80_05470 (YceG) [QHB85872.1]
GT2
  GSU80_09765 (fragment) [QHB86623.1]
  GSU80_17560 [QHB88071.1]
  GSU80_17525 (WaaH) [QHB88064.1]
  GSU80_09910 (WcaA) [QHB86651.1]
  GSU80_05130 (PgaC) [QHB85807.1]
  GSU80_10860 (ArnC) [QHB86823.1]
  GSU80_17050 (BcsA) [QHB87975.1]
  GSU80_09890 (WcaE) [QHB86647.1]
  GSU80_05240 (MdoH) [QHB85826.1]
GT4
  GSU80_09770 [QHB86624.1]
  GSU80_09900 (WcaC) [QHB86649.1]
  GSU80_09835 (WcaL) [QHB86637.1]
  GSU80_17600 [QHB88076.1]
  GSU80_09865 (WcaI) [QHB86643.1]
GT5
  GSU80_16530 (GlgA) [QHB87873.1]
GT8
  GSU80_17590 (WaaO) [QHB88074.1]
  GSU80_17565 [QHB88072.1]
GT9
  GSU80_17605 (RfaQ) [QHB88077.1]
  GSU80_17545 (RfaF) [QHB88068.1]
  GSU80_17550 (RfaC) [QHB88069.1]
GT19
  GSU80_00905 (LpxB) [QHB85061.1]
GT20
  GSU80_09370 (OtsA) [QHB86568.1]
GT26
  GSU80_18540 (RffM) [QHB88235.1]
GT28
  GSU80_00455 (MurG) [QHB84975.1]
GT30
  GSU80_17610 [QHB88078.1]
GT35
  GSU80_16465 (MalP) [QHB87861.1]
  GSU80_16525 [QHB87872.1]
GT51
  GSU80_15445 (MtgA) [QHB87668.1]
  GSU80_00740 (MrcB) [QHB85030.1]
  GSU80_12055 (PbpC) [QHB87046.1]
  GSU80_16360 (MrcA) [QHB87840.1]
GT56
  GSU80_18530 (RffT) [QHB88233.1]
GT83
  GSU80_10875 (ArnT) [QHB86826.1]
GT107+GT107
  GSU80_14140 [QHB87422.1]
GT119
  GSU80_03000 (MrdB) [QHB85431.1]
  GSU80_00450 (FtsW) [QHB84974.1]
GT120
  GSU80_18535 (WzyE) [QHB88234.1]
GT121
  GSU80_17555 [QHB88070.1]
GT135
  GSU80_09775 (WzY) [QHB86625.1]
CE4+GH153
  GSU80_05135 (PgaB) [QHB85808.1]
CE8
  GSU80_03620 [QHB85528.1]
CE9
  GSU80_03190 (NagA) [QHB85459.1]
  GSU80_15075 (NagA) [QHB87598.1]
CE11
  GSU80_00485 (LpxC) [QHB84981.1]
CEnc
  GSU80_08535 (ChbG) [QHB86411.1]
  GSU80_21230 [QHB88709.1]
CBM5+CBM5+CBM5+GH18
  GSU80_16060 [QHB87783.1]
CBM34+GH13
  GSU80_01810 (MalZ) [QHB85218.1]
CBM48+GH13
  GSU80_16545 (GlgB) [QHB87876.1]
  GSU80_16540 (GlgX) [QHB87875.1]
CBM50
  GSU80_13570 [QHB87318.1]
  GSU80_09175 (MepM) [QHB86531.1]
  GSU80_12635 (KbP) [QHB87150.1]
  GSU80_13020 (NlpD) [QHB87222.1]